Glycolysis / Gluconeogenesis in Halomonas boliviensis LC1
Subsystem of EMBL GEMs Halomonas boliviensis LC1, a genome-scale metabolic model of Halomonas boliviensis LC1. It holds 13 reactions and 24 genes.
The model file names no subsystems; reactions are grouped by the subsystem or pathway that their identifiers have in BiGG, VMH, KEGG or MetaCyc, so a group may be only a fragment of its pathway.

1. Alcohol dehydrogenase (ethanol, NADP) (ALCD2y), EC 1.1.1.1, 1.1.1.184, 1.1.1.2
   Ethanol + NADP+ <-> Acetaldehyde + H+ + NADPH  (cytosol)
   Genes: WP_007111238.1 or WP_007113464.1

2. Enolase (ENO), EC 4.2.1.11
   D-Glycerate 2-phosphate <-> H2O + Phosphoenolpyruvate  (cytosol)
   Genes: WP_007111509.1

3. Pyruvate kinase (PYK), EC 2.7.1.40
   ADP + H+ + Phosphoenolpyruvate -> ATP + Pyruvate  (cytosol)
   Genes: WP_007113059.1 or WP_007113770.1 or WP_040481617.1

4. Pyruvate dehydrogenase (PDH), EC 2.3.1.12
   CoA + NAD+ + Pyruvate -> Acetyl-CoA + CO2 + NADH  (cytosol)
   Genes: WP_007113820.1 and WP_007113821.1 and WP_040479077.1

5. Phosphoenolpyruvate synthase (PPS), EC 2.7.9.2
   ATP + H2O + Pyruvate -> AMP + 2 H+ + Phosphoenolpyruvate + Phosphate  (cytosol)
   Genes: WP_040481410.1

6. Fructose-bisphosphate aldolase (FBA), EC 4.1.2.13
   D-Fructose 1,6-bisphosphate <-> Dihydroxyacetone phosphate + Glyceraldehyde 3-phosphate  (cytosol)
   Genes: WP_007112137.1 or WP_007112682.1

7. Triose-phosphate isomerase (TPI), EC 5.3.1.1
   Dihydroxyacetone phosphate <-> Glyceraldehyde 3-phosphate  (cytosol)
   Genes: WP_007111830.1

8. Glyceraldehyde-3-phosphate dehydrogenase (GAPD), EC 1.2.1.59
   Glyceraldehyde 3-phosphate + NAD+ + Phosphate <-> 3-Phospho-D-glyceroyl phosphate + H+ + NADH  (cytosol)
   Genes: WP_007112919.1 or WP_007113058.1 or WP_007113194.1

9. Glyceraldehyde-3-phosphate dehydrogenase (NAD(P)+) (phosphorylating) (GAPDi_nadp), EC 1.2.1.59
   3-Phospho-D-glyceroyl phosphate + H+ + NADPH -> Glyceraldehyde 3-phosphate + NADP+ + Phosphate  (cytosol)
   Genes: WP_007113194.1

10. Phosphoglycerate kinase (PGK), EC 2.7.2.3
   3-Phospho-D-glycerate + ATP <-> 3-Phospho-D-glyceroyl phosphate + ADP  (cytosol)
   Genes: WP_007112136.1

11. Hexokinase (D-glucose:ATP) (HEX1), EC 2.7.1.2
   ATP + D-Glucose -> ADP + D-Glucose 6-phosphate + H+  (cytosol)
   Genes: WP_007112830.1 or WP_007113034.1

12. Glucose-6-phosphate isomerase (PGI), EC 5.3.1.9
   D-Glucose 6-phosphate <-> D-Fructose 6-phosphate  (cytosol)
   Genes: WP_007113065.1 or WP_007114612.1

13. Phosphoglycerate mutase (PGM), EC 5.4.2.12
   D-Glycerate 2-phosphate <-> 3-Phospho-D-glycerate  (cytosol)
   Genes: WP_007114455.1 or WP_040479618.1 or WP_040480615.1

Genes: WP_007111238.1, WP_007113464.1, WP_007111509.1, WP_007112137.1, WP_007112682.1, WP_007112919.1, WP_007113058.1, WP_007113194.1, WP_007112830.1, WP_007113034.1, WP_007113820.1, WP_007113821.1, WP_040479077.1, WP_007113065.1, WP_007114612.1, WP_007112136.1, WP_007114455.1, WP_040479618.1, WP_040480615.1, WP_040481410.1, WP_007113059.1, WP_007113770.1, WP_040481617.1, WP_007111830.1